Organism: Rattus norvegicus (translated from human by orthology)

Regulation collected from pathway and interaction resources:
Traf6 activates [this gene product] [BioGRID, Cui2007, ELM, HINT, HPRD, InnateDB, IntAct, LMPID, Lit-BM-17, NetPath, SIGNOR, SPIKE, Wang; PMID 11518704, 18056395, 18234474, 20043910, 35926385, 8837778, 12140561, 10383454, 10920205, 11259596, 11960013, 12242293, 15894263, 16024789, 16951367, 17785432, 18347055, 19716405, 21220427, 22033459, 22447928, 26752465, 9374458, 10346818, 17197697, 11287640, 11397809, 12496252, 12566447, 14625308, 17785851, 19166926, 23244239, 23381138, 24434549, 24735611, 10747026, 17145710]
Irak4 activates [this gene product] [HINT, HPRD, InnateDB, KEGG, Kinexus, Lit-BM-17, Macrophage, NetPath, PhosphoPoint, PhosphoSite, REACH, RLIMS-P, SIGNOR, SPIKE, Sparser, Wang, iPTMnet, phosphoELM; PMID 11960013, 12538665, 12860405, 15084582, 16024789, 17276401, 18221795, 21903422, 15905496, 14625308, 17785851, 19166926, 24735611, 14751757, 15292196, 12496252, 18252867, 25452754, 26143580, 31799178, 17337443, 19775907, 17145710]
Myd88 (Myeloid differentiation primary response protein MyD88) activates [this gene product] [BioGRID, Cui2007, HINT, HPRD, InnateDB, IntAct, KEGG, KEGG-MEDICUS, Macrophage, NetPath, SIGNOR, SPIKE, Wang; PMID 11976320, 16461741, 17920759, 10383454, 12538665, 16024789, 16951367, 17228323, 17276401, 17567694, 17785432, 21179087, 21903422, 26752465, 10854325, 12360211, 9430229, 10217414, 17145710, 19775907]
[this gene product] activates [this gene product] [BioGRID, HINT, HPRD, HPRD-phos, InnateDB, Kinexus, Lit-BM-17, NetPath, PhosphoSite, SIGNOR, SPIKE, iPTMnet, phosphoELM; PMID 18524972, 10383454, 11259596, 11397809, 11751856, 12054681, 14625308, 16024789, 29208712, 12138165, 11960013, 15647277, 19166926, 12242293, 12496252, 9374458, 9430229, 26068967, 31511642]
Il1r1 activates [this gene product] [DIP, HINT, InnateDB, NetPath, SPIKE, SignaLink3, Wang; PMID 8599092, 12242293, 12609980, 16286016, 9374458, 9430229, 15866876, 15905496, 16024789, 14625308, 23331499]
Peli1 activates [this gene product] [BioGRID, HINT, HPRD, InnateDB, IntAct, NetPath, SIGNOR, SPIKE, Wang; PMID 19081057, 12496252, 16884718, 16951688, 17997719, 19264966, 21204785, 28512203, 17675297, 26082489, 17145710]
Tollip (Toll-interacting protein) inhibits (majority of sources) or activates [this gene product] [BioGRID, Cui2007, HINT, HPRD, InnateDB, Macrophage, SIGNOR, SPIKE, Wang; PMID 26673132, 11751856, 15388348, 16024789, 17276401, 19716405, 21903422, 10854325, 14751757, 17635639, 16713569]
Irak3 inhibits [this gene product] [Cui2007, HINT, HPRD, InnateDB, Lit-BM-17, NCI-PID, SPIKE, Wang; PMID 10383454, 12138165, 21903422, 19166926, 10854325, 11960013, 12150927, 12538665, 9430229, 17145710]
A6KE60 activates [this gene product] [HINT, HPRD, InnateDB, IntAct, NetPath, SIGNOR, SPIKE; PMID 12860405, 16884718, 19081057, 12370331, 17675297, 18326498, 17997719, 17145710]
Peli3 activates [this gene product] [HINT, HPRD, HPRD-phos, InnateDB, SIGNOR, SPIKE; PMID 12874243, 16884718, 17997719, 19081057, 18326498, 17675297, 17145710]
A6IW61 activates [this gene product] [HINT, InnateDB, Wang; PMID 11096118, 18180283]
Sqstm1 (Sequestosome-1) activates [this gene product] [HPRD, InnateDB, NetPath, Wang; PMID 12034707, 10747026]
A0A8I5ZN39 inhibits [this gene product] [HPRD, InnateDB, Lit-BM-17, Wang; PMID 11096118]
A6HIA5 activates [this gene product] [InnateDB, Wang; PMID 14684752]
A6IWV7 activates [this gene product] [HPRD, Wang; PMID 12721283]
A6K4I9 inhibits [this gene product] [SIGNOR; PMID 12433373]
Akt1 (RAC-alpha serine/threonine-protein kinase) inhibits [this gene product] [HPRD, InnateDB, Kinexus, PhosphoPoint, PhosphoSite, SIGNOR, iPTMnet, phosphoELM; PMID 11976320]
Btk acts on [this gene product] [HPRD, InnateDB, PhosphoPoint, SPIKE; PMID 12724322]
Il1rl1 activates [this gene product] [SIGNOR; PMID 16286016]
Ntrk3 (NT-3 growth factor receptor) acts on [this gene product] [HPRD, PhosphoPoint; PMID 12034707]
Prkci (Protein kinase C iota type) acts on [this gene product] [HPRD, InnateDB, PhosphoPoint, Wang, iPTMnet; PMID 14684752]
Prkcz (Protein kinase C zeta type) acts on [this gene product] [HPRD, InnateDB, PhosphoPoint, Wang; PMID 11937546]
Signalling regulators without a cited paper, each inhibits [this gene product]: A0A8I5ZN75, A0A8I6A3Q1, Il1rn, Ube2n [Wang]
Signalling regulators without a cited paper, each activates [this gene product]: A6K8V8, Ecsit, Lck, Ngf [Wang]
Signalling regulators without a cited paper, each acts on [this gene product]: Mapk8 [PhosphoPoint]; Pdk1 [HPRD, PhosphoSite, phosphoELM]
Yy1 represses transcription of [this gene product] [HOCOMOCO, JASPAR, ORegAnno, DoRothEA confidence A; PMID 22951020]
Binding partners, no direction known: A6JGM7 [InnateDB, Macrophage; PMID 11953430]; A6JJR8 [HPRD, InnateDB; PMID 10346818, 15388348]; Cdc37 [HINT, InnateDB; PMID 15647277, 32707033]; F7EW79 [InnateDB, IntAct; PMID 21743479]; Stip1 [HINT, InnateDB; PMID 15647277, 32707033]; Traf1 [SPIKE; PMID 10346818]; Ubc [HINT, SPIKE; PMID 16884718, 19675569]; Unc93b1 [HINT, InnateDB; PMID 21903422, 30833792]; Ythdc2 [HINT, InnateDB; PMID 21903422, 32707033]

Target: Irak1
Identifier: A0A0G2JYX9